MapMan bin: Chromatin organisation > nucleosome remodeling > CHD chromatin remodeling activities > CHD3-type chromatin remodeling factor (PKL/PKR)
Species: Marchantia polymorpha
Database: MapMan bin assignment (PLAZA 5.0)
Identifier: 12.4.7.2
Parent bin: Chromatin organisation > nucleosome remodeling > CHD chromatin remodeling activities

Genes assigned to this bin (2):
- Mapoly0010s0012
- Mapoly0162s0017
